L-methionine biosynthesis via salvage pathway in Bifidobacterium commune

Class: Amino-acid biosynthesis. Proteins placed by automatic annotation (unreviewed entries).

Other members. Genes: GA0061077_0868 (A0A1C4H4N7)
